# Protein modification > phosphorylation > TKL protein kinase superfamily > receptor-like protein kinase (RLCK-VI)

Organism: Chenopodium quinoa
Source: MapMan bin assignment (PLAZA 5.0)

Genes assigned to this bin (18):
LOC110685931 AUR62037842 LOC110736613 LOC110701281 AUR62033227 AUR62017984 LOC110709996 AUR62021309 AUR62023182 LOC110739254 AUR62003674 LOC110721083 LOC110735916 LOC110697789 AUR62010043 AUR62005126 LOC110725739 LOC110720322

Identifier: 18.4.1.36
Parent bin: Protein modification > phosphorylation > TKL protein kinase superfamily
